Taurine and hypotaurine metabolism - Romboutsia ilealis
KEGG pathway ril00430
Organism: Romboutsia ilealis (Prokaryotes > Bacteria > Clostridia > Romboutsia)
The steps and any description are KEGG's general ones. This genome's genes are matched to them by orthology.
Only part of this genome's gene assignments is listed here.
Class: Metabolism > Metabolism of other amino acids

Phosphate acetyltransferase-acetate kinase pathway, acetyl-CoA => acetate (module M00579, complete in this genome)
1. Acetyl-CoA <=> Acetyl phosphate. Acetyl-CoA + Orthophosphate <=> CoA + Acetyl phosphate (R00230, EC 2.3.1.8). Catalysed by putative phosphotransacetylase: CRIB_2024.
2. Acetyl phosphate <=> Acetate. ATP + Acetate <=> ADP + Acetyl phosphate (R00315, EC 2.7.2.1). Catalysed by acetate kinase: CRIB_1927.

Further reactions
- Sulfoacetaldehyde => 2-Hydroxyethanesulfonate. 2-Hydroxyethanesulfonate + NAD+ <=> Sulfoacetaldehyde + NADH + H+ (R13009, EC 1.1.1.433). Catalysed by sulfoacetaldehyde reductase (NADH): CRIB_1603.
- Taurine => 5-L-Glutamyl-taurine. (5-L-Glutamyl)-peptide + Taurine <=> Peptide + 5-L-Glutamyl-taurine (R01687, EC 2.3.2.2). Catalysed by gamma-glutamyltranspeptidase / glutathione hydrolase: CRIB_215.

Modules complete in this genome
- Phosphate acetyltransferase-acetate kinase pathway, acetyl-CoA => acetate (M00579)
